Organism: Calamus simplicifolius
Source: MapMan bin assignment (PLAZA 5.0)

Genes assigned to this bin (2):
- CALSI_Maker00021653
- CALSI_Maker00049446

MapMan bin: Amino acid metabolism > biosynthesis > glutamate family > glutamate-derived amino acids > ornithine > N-acetylglutamate kinase
Identifier: 4.1.1.1.1.2
Parent bin: Amino acid metabolism > biosynthesis > glutamate family > glutamate-derived amino acids > ornithine
